Valine, leucine and isoleucine biosynthesis - Erysipelotrichaceae bacterium I46
KEGG pathway erb00290
Organism: Erysipelotrichaceae bacterium I46 (Prokaryotes > Bacteria > other Bacillota > unclassified Erysipelotrichaceae)
Genes are placed on KEGG's reference pathway by orthology. The organism may not use every step.
Class: Metabolism > Amino acid metabolism

[Valine/isoleucine biosynthesis, pyruvate => valine / 2-oxobutanoate => isoleucine (module M00019, complete in this genome)]
1) Pyruvate => (S)-2-Acetolactate. (S)-2-Acetolactate + CO2 <=> 2 Pyruvate (R00226, EC 2.2.1.6). Catalysed by acetolactate synthase I/II/III large subunit: A4V01_00535, A4V01_10660; acetolactate synthase I/III small subunit: A4V01_00530, A4V01_10665.
2) (S)-2-Acetolactate <=> 3-Hydroxy-3-methyl-2-oxobutanoic acid (R05071, EC 1.1.1.86). Catalysed by ketol-acid reductoisomerase: A4V01_10670.
3) 3-Hydroxy-3-methyl-2-oxobutanoic acid <=> (R)-2,3-Dihydroxy-3-methylbutanoate. (R)-2,3-Dihydroxy-3-methylbutanoate + NADP+ <=> 3-Hydroxy-3-methyl-2-oxobutanoic acid + NADPH + H+ (R04440, EC 1.1.1.86). Catalysed by ketol-acid reductoisomerase: A4V01_10670.
* Alternative to steps 2-3: (S)-2-Acetolactate => (R)-2,3-Dihydroxy-3-methylbutanoate. (R)-2,3-Dihydroxy-3-methylbutanoate + NADP+ <=> (S)-2-Acetolactate + NADPH + H+ (R04439, EC 1.1.1.86). Catalysed by ketol-acid reductoisomerase: A4V01_10670.
4) (R)-2,3-Dihydroxy-3-methylbutanoate => 3-Methyl-2-oxobutanoic acid. (R)-2,3-Dihydroxy-3-methylbutanoate <=> 3-Methyl-2-oxobutanoic acid + H2O (R04441, EC 4.2.1.9). Catalysed by dihydroxy-acid dehydratase: A4V01_10675.
5) 3-Methyl-2-oxobutanoic acid => L-Valine. L-Valine + 2-Oxoglutarate <=> 3-Methyl-2-oxobutanoic acid + L-Glutamate (R01214, EC 2.6.1.42). Catalysed by branched-chain amino acid aminotransferase: A4V01_09595.
6) New starting compound: 2-Oxobutanoate => (S)-2-Aceto-2-hydroxybutanoate. Pyruvate + 2-Oxobutanoate <=> (S)-2-Aceto-2-hydroxybutanoate + CO2 (R08648, EC 2.2.1.6). Catalysed by acetolactate synthase I/II/III large subunit: A4V01_00535, A4V01_10660; acetolactate synthase I/III small subunit: A4V01_00530, A4V01_10665.
7) (S)-2-Aceto-2-hydroxybutanoate <=> (R)-3-Hydroxy-3-methyl-2-oxopentanoate (R05069, EC 1.1.1.86). Catalysed by ketol-acid reductoisomerase: A4V01_10670.
8) (R)-3-Hydroxy-3-methyl-2-oxopentanoate <=> (R)-2,3-Dihydroxy-3-methylpentanoate. (R)-2,3-Dihydroxy-3-methylpentanoate + NADP+ <=> (R)-3-Hydroxy-3-methyl-2-oxopentanoate + NADPH + H+ (R05068, EC 1.1.1.86). Catalysed by ketol-acid reductoisomerase: A4V01_10670.
9) (R)-2,3-Dihydroxy-3-methylpentanoate => (S)-3-Methyl-2-oxopentanoic acid. (R)-2,3-Dihydroxy-3-methylpentanoate <=> (S)-3-Methyl-2-oxopentanoic acid + H2O (R05070, EC 4.2.1.9). Catalysed by dihydroxy-acid dehydratase: A4V01_10675.
10) (S)-3-Methyl-2-oxopentanoic acid => L-Isoleucine. L-Isoleucine + 2-Oxoglutarate <=> (S)-3-Methyl-2-oxopentanoic acid + L-Glutamate (R02199, EC 2.6.1.42). Catalysed by branched-chain amino acid aminotransferase: A4V01_09595.

[Leucine biosynthesis, 2-oxoisovalerate => 2-oxoisocaproate (module M00432, complete in this genome)]
1) 3-Methyl-2-oxobutanoic acid + Acetyl-CoA => alpha-Isopropylmalate. alpha-Isopropylmalate + CoA <=> Acetyl-CoA + 3-Methyl-2-oxobutanoic acid + H2O (R01213, EC 2.3.3.13). Catalysed by 2-isopropylmalate synthase: A4V01_15480.
2) alpha-Isopropylmalate <=> (2R,3S)-3-Isopropylmalate. alpha-Isopropylmalate <=> 2-Isopropylmaleate + H2O (R03968, EC 4.2.1.33). Catalysed by 3-isopropylmalate/(R)-2-methylmalate dehydratase large subunit: A4V01_15475; 3-isopropylmalate/(R)-2-methylmalate dehydratase small subunit: A4V01_15470. Then: (2R,3S)-3-Isopropylmalate <=> 2-Isopropylmaleate + H2O (R04001, EC 4.2.1.33). Catalysed by 3-isopropylmalate/(R)-2-methylmalate dehydratase large subunit: A4V01_15475; 3-isopropylmalate/(R)-2-methylmalate dehydratase small subunit: A4V01_15470.
3) (2R,3S)-3-Isopropylmalate => 4-Methyl-2-oxopentanoate. (2R,3S)-3-Isopropylmalate + NAD+ <=> (2S)-2-Isopropyl-3-oxosuccinate + NADH + H+ (R04426, EC 1.1.1.85). Catalysed by 3-isopropylmalate dehydrogenase: A4V01_15465. Then: 4-Methyl-2-oxopentanoate + CO2 <=> (2S)-2-Isopropyl-3-oxosuccinate (R01652). Non-enzymatic.

[Isoleucine biosynthesis, pyruvate => 2-oxobutanoate (module M00535, partly present)]
1) Pyruvate => (R)-2-Methylmalate. Reaction R07399. No gene is listed for this step.
2) (R)-2-Methylmalate => 2-Methylmaleate. (R)-2-Methylmalate <=> 2-Methylmaleate + H2O (R03896, EC 4.2.1.35). Catalysed by 3-isopropylmalate/(R)-2-methylmalate dehydratase large subunit: A4V01_15475; 3-isopropylmalate/(R)-2-methylmalate dehydratase small subunit: A4V01_15470.
3) 2-Methylmaleate => D-erythro-3-Methylmalate. 2-Methylmaleate + H2O <=> D-erythro-3-Methylmalate (R03898, EC 4.2.1.35). Catalysed by 3-isopropylmalate/(R)-2-methylmalate dehydratase large subunit: A4V01_15475; 3-isopropylmalate/(R)-2-methylmalate dehydratase small subunit: A4V01_15470.
4) D-erythro-3-Methylmalate => 2-Oxobutanoate. 2-Oxobutanoate + CO2 + NADH + H+ <=> D-erythro-3-Methylmalate + NAD+ (R00994, EC 1.1.1.85). Catalysed by 3-isopropylmalate dehydrogenase: A4V01_15465.

[Further reactions]
* L-Threonine => 2-Oxobutanoate. L-Threonine <=> 2-Oxobutanoate + Ammonia (R00996, EC 4.3.1.19). Catalysed by threonine dehydratase: A4V01_10655, A4V01_08370.
* L-Leucine <=> 4-Methyl-2-oxopentanoate. L-Leucine + 2-Oxoglutarate <=> 4-Methyl-2-oxopentanoate + L-Glutamate (R01090, EC 2.6.1.42). Catalysed by branched-chain amino acid aminotransferase: A4V01_09595.

[Modules complete in this genome]
* Valine/isoleucine biosynthesis, pyruvate => valine / 2-oxobutanoate => isoleucine (M00019)
* Isoleucine biosynthesis, threonine => 2-oxobutanoate => isoleucine (M00570)
* Leucine biosynthesis, 2-oxoisovalerate => 2-oxoisocaproate (M00432)
